# Lysine degradation - Xylocopilactobacillus apicola
KEGG pathway xap00310
Organism: Xylocopilactobacillus apicola (Prokaryotes > Bacteria > Bacilli > Xylocopilactobacillus)
The steps and any description are KEGG's general ones. This genome's genes are matched to them by orthology.
Class: Metabolism > Amino acid metabolism

## Reactions
* Acetoacetyl-CoA => Acetyl-CoA. 2 Acetyl-CoA <=> CoA + Acetoacetyl-CoA (R00238, EC 2.3.1.9). Catalysed by acetyl-CoA C-acetyltransferase: thil (XA3_13250).
* L-Lysine <=> D-Lysine (R00460, EC 5.1.1.10). Catalysed by amino-acid racemase: racD (XA3_04220).
